# Fructose and mannose metabolism - Shewanella sedimentimangrovi
KEGG pathway ssem00051
Organism: Shewanella sedimentimangrovi (Prokaryotes > Bacteria > other Gammaproteobacteria > Shewanella)
Projected from a reference pathway through KEGG orthologs, so not all of it need apply to this organism.
Only part of this genome's gene assignments is listed here.
Class: Metabolism > Carbohydrate metabolism

Reactions:
  D-Mannose 6-phosphate <=> D-Mannose 1-phosphate (R01818, EC 5.4.2.8). Catalysed by phosphomannomutase: JYB85_06360.
  D-Fructose => D-Fructose 6-phosphate. ATP + D-Fructose <=> ADP + D-Fructose 6-phosphate (R00760, EC 2.7.1.4). Catalysed by fructokinase: mak (JYB85_06070), mak (JYB85_11770).
  D-Fructose 1,6-bisphosphate => D-Fructose 6-phosphate. D-Fructose 1,6-bisphosphate + H2O <=> D-Fructose 6-phosphate + Orthophosphate (R00762, EC 3.1.3.11). Catalysed by fructose-1,6-bisphosphatase I: JYB85_02660.
  D-Fructose 1,6-bisphosphate <=> D-Glyceraldehyde 3-phosphate. D-Fructose 1,6-bisphosphate <=> Glycerone phosphate + D-Glyceraldehyde 3-phosphate (R01068, EC 4.1.2.13). Catalysed by fructose-bisphosphate aldolase, class II: JYB85_13970.
  D-Glyceraldehyde 3-phosphate <=> Glycerone phosphate (R01015, EC 5.3.1.1). Catalysed by triosephosphate isomerase (TIM): JYB85_04570.
  D-Fructose 1-phosphate <=> Glycerone phosphate + D-Glyceraldehyde (R02568, EC 4.1.2.13). Catalysed by fructose-bisphosphate aldolase, class II: JYB85_13970.
  D-Mannitol 1-phosphate <=> Mannitol. D-Mannitol 1-phosphate + H2O <=> Mannitol + Orthophosphate (R02167, EC 3.1.3.22). Catalysed by mannitol-1-/sugar-/sorbitol-6-/2-deoxyglucose-6-phosphatase: hxpB (JYB85_16825).
